FAD biosynthesis in Mycoplasmopsis columboralis

Class: Cofactor biosynthesis. Proteins placed by automatic annotation (unreviewed entries).

Sub-pathway: FAD from FMN
Step 1 of 1: FAD synthase (EC 2.7.7.2). Genes: ribF (NCTC10179_00335, A0A449B6D8)
  FMN + ATP + H(+) = FAD + diphosphate [RHEA:17237]
